A KEGG organism pathway
Organism: Levilactobacillus brevis ATCC 367 (Prokaryotes > Bacteria > Bacilli > Levilactobacillus)
Projected from a reference pathway through KEGG orthologs, so not all of it need apply to this organism.

[Reactions]
* 4-Hydroxyphenylacetaldehyde => 4-Hydroxyphenylethanol. 4-Hydroxyphenylethanol + NAD+ <=> 4-Hydroxyphenylacetaldehyde + NADH + H+ (R04304, EC 1.1.1.90). Catalysed by aryl-alcohol dehydrogenase: LVIS_0911.
* Succinate semialdehyde => Succinate. Succinate semialdehyde + NAD+ + H2O <=> Succinate + NADH + H+ (R00713, EC 1.2.1.16). Catalysed by succinate-semialdehyde dehydrogenase / glutarate-semialdehyde dehydrogenase: LVIS_0323.
* Succinate semialdehyde => Succinate. Succinate semialdehyde + NADP+ + H2O <=> Succinate + NADPH + H+ (R00714, EC 1.2.1.16, 1.2.1.79). Catalysed by succinate-semialdehyde dehydrogenase / glutarate-semialdehyde dehydrogenase: LVIS_0323.
* 3,4-Dihydroxyphenylethyleneglycol <=> 3,4-Dihydroxymandelaldehyde. 3,4-Dihydroxyphenylethyleneglycol + NAD+ <=> 3,4-Dihydroxymandelaldehyde + NADH + H+ (R04880, EC 1.1.1.1). Catalysed by acetaldehyde dehydrogenase / alcohol dehydrogenase: LVIS_0119; alcohol dehydrogenase, propanol-preferring: LVIS_0254, LVIS_1019.

[Other genes on the map]
* LVIS_2213: Glutamate decarboxylase [K22330; EC 4.1.1.25]

Name of this pathway: Tyrosine metabolism - Levilactobacillus brevis ATCC 367
KEGG pathway lbr00350
Class: Metabolism > Amino acid metabolism
